Organism: Calamus simplicifolius
Source: MapMan bin assignment (PLAZA 5.0)

Genes assigned to this bin (4):
CALSI_Maker00007804, CALSI_Maker00015106, CALSI_Maker00016975, CALSI_Maker00034327

MapMan bin: RNA biosynthesis > RNA polymerase II-dependent transcription > transcription elongation > ELONGATOR transcription elongation complex > component ELP5
Identifier: 15.3.5.2.5
Parent bin: RNA biosynthesis > RNA polymerase II-dependent transcription > transcription elongation > ELONGATOR transcription elongation complex
